L-methionine biosynthesis via salvage pathway in Grimontia marina

Class: Amino-acid biosynthesis. Proteins placed by automatic annotation (unreviewed entries).

Sub-pathway: S-methyl-5-thio-alpha-D-ribose 1-phosphate from S-methyl-5'-thioadenosine (hydrolase route)
Step 1 of 2: adenosylhomocysteine nucleosidase (EC 3.2.2.9); methylthioadenosine nucleosidase (EC 3.2.2.16). Genes: mtnN (GMA8713_00872, A0A128EX98)
  S-methyl-5'-thioadenosine + H2O = 5-(methylsulfanyl)-D-ribose + adenine [RHEA:13617]
  5'-deoxyadenosine + H2O = 5-deoxy-D-ribose + adenine [RHEA:29859]
  S-adenosyl-L-homocysteine + H2O = S-(5-deoxy-D-ribos-5-yl)-L-homocysteine + adenine [RHEA:17805]
